Purine metabolism - Dinoponera quadriceps
KEGG pathway dqu00230
Organism: Dinoponera quadriceps (Eukaryotes > Animals > Insects > Hymenoptera)
The steps and any description are KEGG's general ones. This genome's genes are matched to them by orthology.
Class: Metabolism > Nucleotide metabolism

[De novo purine biosynthesis, PRPP + glutamine => IMP (module M00048, complete in this genome)]
1. 5-Phospho-alpha-D-ribose 1-diphosphate + L-Glutamine => 5-Phosphoribosylamine. 5-Phosphoribosylamine + Diphosphate + L-Glutamate <=> L-Glutamine + 5-Phospho-alpha-D-ribose 1-diphosphate + H2O (R01072, EC 2.4.2.14). Catalysed by amidophosphoribosyltransferase: 106746183.
2. 5-Phosphoribosylamine => 5'-Phosphoribosylglycinamide. ATP + 5-Phosphoribosylamine + Glycine <=> ADP + Orthophosphate + 5'-Phosphoribosylglycinamide (R04144, EC 6.3.4.13). Catalysed by phosphoribosylamine--glycine ligase / phosphoribosylglycinamide formyltransferase / phosphoribosylformylglycinamidine cyclo-ligase: Gart (106746782).
3. 5'-Phosphoribosylglycinamide => 5'-Phosphoribosyl-N-formylglycinamide. 10-Formyltetrahydrofolate + 5'-Phosphoribosylglycinamide <=> Tetrahydrofolate + 5'-Phosphoribosyl-N-formylglycinamide (R04325, EC 2.1.2.2). Catalysed by phosphoribosylamine--glycine ligase / phosphoribosylglycinamide formyltransferase / phosphoribosylformylglycinamidine cyclo-ligase: Gart.
4. 5'-Phosphoribosyl-N-formylglycinamide => 2-(Formamido)-N1-(5'-phosphoribosyl)acetamidine. ATP + 5'-Phosphoribosyl-N-formylglycinamide + L-Glutamine + H2O <=> ADP + Orthophosphate + 2-(Formamido)-N1-(5'-phosphoribosyl)acetamidine + L-Glutamate (R04463, EC 6.3.5.3). Catalysed by phosphoribosylformylglycinamidine synthase: Pfas (106741662).
5. 2-(Formamido)-N1-(5'-phosphoribosyl)acetamidine => Aminoimidazole ribotide. ATP + 2-(Formamido)-N1-(5'-phosphoribosyl)acetamidine <=> ADP + Orthophosphate + Aminoimidazole ribotide (R04208, EC 6.3.3.1). Catalysed by phosphoribosylamine--glycine ligase / phosphoribosylglycinamide formyltransferase / phosphoribosylformylglycinamidine cyclo-ligase: Gart.
6. Aminoimidazole ribotide => 5-Carboxyamino-1-(5-phospho-D-ribosyl)imidazole. Reaction R07404. No gene is listed for this step.
7. 5-Carboxyamino-1-(5-phospho-D-ribosyl)imidazole <=> 1-(5-Phospho-D-ribosyl)-5-amino-4-imidazolecarboxylate. Reaction R07405. No gene is listed for this step.
* Alternative to steps 6-7: Aminoimidazole ribotide <=> 1-(5-Phospho-D-ribosyl)-5-amino-4-imidazolecarboxylate. 1-(5-Phospho-D-ribosyl)-5-amino-4-imidazolecarboxylate <=> Aminoimidazole ribotide + CO2 (R04209, EC 4.1.1.21). Catalysed by phosphoribosylaminoimidazole carboxylase / phosphoribosylaminoimidazole-succinocarboxamide synthase: Paics (106746186).
8. 1-(5-Phospho-D-ribosyl)-5-amino-4-imidazolecarboxylate <=> 1-(5'-Phosphoribosyl)-5-amino-4-(N-succinocarboxamide)-imidazole. ATP + 1-(5-Phospho-D-ribosyl)-5-amino-4-imidazolecarboxylate + L-Aspartate <=> ADP + Orthophosphate + 1-(5'-Phosphoribosyl)-5-amino-4-(N-succinocarboxamide)-imidazole (R04591, EC 6.3.2.6). Catalysed by phosphoribosylaminoimidazole carboxylase / phosphoribosylaminoimidazole-succinocarboxamide synthase: Paics.
9. 1-(5'-Phosphoribosyl)-5-amino-4-(N-succinocarboxamide)-imidazole <=> 1-(5'-Phosphoribosyl)-5-amino-4-imidazolecarboxamide. 1-(5'-Phosphoribosyl)-5-amino-4-(N-succinocarboxamide)-imidazole <=> Fumarate + 1-(5'-Phosphoribosyl)-5-amino-4-imidazolecarboxamide (R04559, EC 4.3.2.2). Catalysed by adenylosuccinate lyase: Adsl (106748088).
10. 1-(5'-Phosphoribosyl)-5-amino-4-imidazolecarboxamide => 1-(5'-Phosphoribosyl)-5-formamido-4-imidazolecarboxamide. 10-Formyltetrahydrofolate + 1-(5'-Phosphoribosyl)-5-amino-4-imidazolecarboxamide <=> Tetrahydrofolate + 1-(5'-Phosphoribosyl)-5-formamido-4-imidazolecarboxamide (R04560, EC 2.1.2.3). Catalysed by phosphoribosylaminoimidazolecarboxamide formyltransferase / IMP cyclohydrolase: 106745111.
11. 1-(5'-Phosphoribosyl)-5-formamido-4-imidazolecarboxamide <=> IMP. IMP + H2O <=> 1-(5'-Phosphoribosyl)-5-formamido-4-imidazolecarboxamide (R01127, EC 3.5.4.10). Catalysed by phosphoribosylaminoimidazolecarboxamide formyltransferase / IMP cyclohydrolase: 106745111.

[Adenine ribonucleotide degradation, AMP => Urate (module M00958, complete in this genome)]
1. AMP => IMP. AMP + H2O <=> IMP + Ammonia (R00181, EC 3.5.4.6). Catalysed by AMP deaminase: AMPdeam (106743701).
2. IMP => Inosine. IMP + H2O <=> Inosine + Orthophosphate (R01126, EC 3.1.3.5). Catalysed by 5'-nucleotidase: Nt5b (106743000); 5'-nucleotidase: 106745917.
3. From the substrate of step 1: AMP => Adenosine. AMP + H2O <=> Adenosine + Orthophosphate (R00183, EC 3.1.3.5). Catalysed by 5'-nucleotidase: Nt5b; 5'-nucleotidase: 106745917.
4. Adenosine => Inosine. Adenosine + H2O <=> Inosine + Ammonia (R01560, EC 3.5.4.4). Catalysed by adenosine deaminase CECR1: 106747343.
5. Inosine <=> Hypoxanthine. Inosine + Orthophosphate <=> Hypoxanthine + alpha-D-Ribose 1-phosphate (R01863, EC 2.4.2.1). Catalysed by purine-nucleoside phosphorylase: 106745069.
6. Hypoxanthine => Xanthine. Hypoxanthine + NAD+ + H2O <=> Xanthine + NADH + H+ (R01768, EC 1.17.1.4). Catalysed by xanthine dehydrogenase/oxidase: ry (106751775), 106748485. Alternatively: Hypoxanthine + Oxygen + H2O <=> Xanthine + Hydrogen peroxide (R01769, EC 1.17.3.2). Catalysed by xanthine dehydrogenase/oxidase: ry, 106748485.
7. Xanthine => Urate. Xanthine + NAD+ + H2O <=> Urate + NADH + H+ (R02103, EC 1.17.1.4). Catalysed by xanthine dehydrogenase/oxidase: ry, 106748485. Alternatively: Xanthine + H2O + Oxygen <=> Urate + Hydrogen peroxide (R02107, EC 1.17.3.2). Catalysed by xanthine dehydrogenase/oxidase: ry, 106748485.

[Adenine ribonucleotide biosynthesis, IMP => ADP,ATP (module M00049, complete in this genome)]
1. IMP => N6-(1,2-Dicarboxyethyl)-AMP. GTP + IMP + L-Aspartate <=> GDP + Orthophosphate + N6-(1,2-Dicarboxyethyl)-AMP (R01135, EC 6.3.4.4). Catalysed by adenylosuccinate synthase: Adss (106752208).
2. N6-(1,2-Dicarboxyethyl)-AMP => AMP. N6-(1,2-Dicarboxyethyl)-AMP <=> Fumarate + AMP (R01083, EC 4.3.2.2). Catalysed by adenylosuccinate lyase: Adsl.
3. AMP <=> ADP. ATP + AMP <=> 2 ADP (R00127, EC 2.7.4.3). Catalysed by adenylate kinase: 106748839, Ak1 (106742091), Ak2 (106747094); adenylate kinase: Ak6 (106744437). Alternatively: Nucleoside triphosphate + AMP <=> NDP + ADP (R00333, EC 2.7.4.10). Catalysed by nucleoside-triphosphate--adenylate kinase: Ak3 (106742849).
4. ADP <=> ATP. ATP + NDP <=> ADP + Nucleoside triphosphate (R00331, EC 2.7.4.6). Catalysed by nucleoside-diphosphate kinase: nmdyn-D7 (106744938), awd (106750337), 106742190.

[Guanine ribonucleotide biosynthesis, IMP => GDP,GTP (module M00050, complete in this genome)]
1. IMP => Xanthosine 5'-phosphate. IMP + NAD+ + H2O <=> Xanthosine 5'-phosphate + NADH + H+ (R01130, EC 1.1.1.205). Catalysed by IMP dehydrogenase: ras (106752345).
2. Xanthosine 5'-phosphate => GMP. ATP + Xanthosine 5'-phosphate + Ammonia <=> AMP + Diphosphate + GMP (R01230, EC 6.3.5.2). Catalysed by GMP synthase (glutamine-hydrolysing): bur (106749174). Alternatively: ATP + Xanthosine 5'-phosphate + L-Glutamine + H2O <=> AMP + Diphosphate + GMP + L-Glutamate (R01231, EC 6.3.5.2). Catalysed by GMP synthase (glutamine-hydrolysing): bur.
3. GMP <=> GDP. ATP + GMP <=> ADP + GDP (R00332, EC 2.7.4.8). Catalysed by guanylate kinase: 106752373.
4. GDP <=> GTP. ATP + GDP <=> ADP + GTP (R00330, EC 2.7.4.6). Catalysed by nucleoside-diphosphate kinase: nmdyn-D7, awd, 106742190.

[Guanine ribonucleotide degradation, GMP => Urate (module M00959, complete in this genome)]
1. GMP => Guanosine. GMP + H2O <=> Guanosine + Orthophosphate (R01227, EC 3.1.3.5). Catalysed by 5'-nucleotidase: Nt5b; 5'-nucleotidase: 106745917.
2. Guanosine <=> Guanine. Guanosine + Orthophosphate <=> Guanine + alpha-D-Ribose 1-phosphate (R02147, EC 2.4.2.1). Catalysed by purine-nucleoside phosphorylase: 106745069.
3. Guanine => Xanthine. Guanine + H2O <=> Xanthine + Ammonia (R01676, EC 3.5.4.3). Catalysed by guanine deaminase: DhpD (106744393).
4. Xanthine => Urate. Reaction R02103 (ry, 106748485), as in step 7 of module M00958. Alternatively: Reaction R02107 (ry, 106748485), as in step 7 of module M00958.

[Deoxyribonucleotide biosynthesis, ADP/GDP/CDP/UDP => dATP/dGTP/dCTP/dUTP (module M00053, complete in this genome)]
1. ADP => dADP. dADP + Thioredoxin disulfide + H2O <=> Thioredoxin + ADP (R02017, EC 1.17.4.1). Catalysed by ribonucleoside-diphosphate reductase subunit M1: RnrL (106751956), 106741072; ribonucleoside-diphosphate reductase subunit M2: RnrS (106750581).
2. dADP <=> dATP. ATP + dADP <=> ADP + dATP (R01137, EC 2.7.4.6). Catalysed by nucleoside-diphosphate kinase: nmdyn-D7, awd, 106742190.
3. New starting compound: GDP => dGDP. dGDP + Thioredoxin disulfide + H2O <=> GDP + Thioredoxin (R02019, EC 1.17.4.1). Catalysed by ribonucleoside-diphosphate reductase subunit M1: RnrL, 106741072; ribonucleoside-diphosphate reductase subunit M2: RnrS.
4. dGDP <=> dGTP. ATP + dGDP <=> ADP + dGTP (R01857, EC 2.7.4.6). Catalysed by nucleoside-diphosphate kinase: nmdyn-D7, awd, 106742190.
5. New starting compound: CDP => dCDP. dCDP + Thioredoxin disulfide + H2O <=> Thioredoxin + CDP (R02024, EC 1.17.4.1). Catalysed by ribonucleoside-diphosphate reductase subunit M1: RnrL, 106741072; ribonucleoside-diphosphate reductase subunit M2: RnrS.
6. dCDP => dCTP. ATP + dCDP <=> ADP + dCTP (R02326, EC 2.7.4.6). Catalysed by nucleoside-diphosphate kinase: nmdyn-D7, awd, 106742190.
7. New starting compound: UDP => dUDP. dUDP + Thioredoxin disulfide + H2O <=> Thioredoxin + UDP (R02018, EC 1.17.4.1). Catalysed by ribonucleoside-diphosphate reductase subunit M1: RnrL, 106741072; ribonucleoside-diphosphate reductase subunit M2: RnrS.
8. dUDP => dUTP. ATP + dUDP <=> ADP + dUTP (R02331, EC 2.7.4.6). Catalysed by nucleoside-diphosphate kinase: nmdyn-D7, awd, 106742190.

[Further reactions]
* 5-Hydroxyisourate => 5-Hydroxy-2-oxo-4-ureido-2,5-dihydro-1H-imidazole-5-carboxylate. 5-Hydroxyisourate + H2O <=> 5-Hydroxy-2-oxo-4-ureido-2,5-dihydro-1H-imidazole-5-carboxylate (R06601, EC 3.5.2.17). Catalysed by 5-hydroxyisourate hydrolase: 106748969.
* Allantoate <=> Urea. Allantoate + H2O <=> (S)-Ureidoglycolate + Urea (R02422, EC 3.5.3.4). Catalysed by allantoicase: 106741779.
* D-Ribose 5-phosphate => 5-Phospho-alpha-D-ribose 1-diphosphate. ATP + D-Ribose 5-phosphate <=> AMP + 5-Phospho-alpha-D-ribose 1-diphosphate (R01049, EC 2.7.6.1). Catalysed by ribose-phosphate pyrophosphokinase: Prps (106749794).
* 1-(5'-Phosphoribosyl)-5-amino-4-imidazolecarboxamide <=> 5-Amino-4-imidazolecarboxyamide. 1-(5'-Phosphoribosyl)-5-amino-4-imidazolecarboxamide + Diphosphate <=> 5-Amino-4-imidazolecarboxyamide + 5-Phospho-alpha-D-ribose 1-diphosphate (R04378, EC 2.4.2.7). Catalysed by adenine phosphoribosyltransferase: Aprt (106745300).
* Adenine <=> Deoxyadenosine. Deoxyadenosine + Orthophosphate <=> Adenine + 2-Deoxy-D-ribose 1-phosphate (R02557, EC 2.4.2.1). Catalysed by purine-nucleoside phosphorylase: 106745069.
* Deoxyadenosine => dAMP. ATP + Deoxyadenosine <=> ADP + dAMP (R02089, EC 2.7.1.145). Catalysed by deoxynucleoside kinase: dnk (106749991), 106741152.
* dAMP <=> dADP. ATP + dAMP <=> ADP + dADP (R01547, EC 2.7.4.3). Catalysed by adenylate kinase: 106748839, Ak1, Ak2; adenylate kinase: Ak6.
* dAMP <=> Deoxyadenosine. dAMP + H2O <=> Deoxyadenosine + Orthophosphate (R02088, EC 3.1.3.5, 3.1.3.89). Catalysed by 5'-nucleotidase: Nt5b; 5'-deoxynucleotidase: 106743071; 5'-nucleotidase: 106745917.
* Deoxyadenosine => Deoxyinosine. Deoxyadenosine + H2O <=> Deoxyinosine + Ammonia (R02556, EC 3.5.4.4). Catalysed by adenosine deaminase CECR1: 106747343.
* Deoxyinosine <=> Hypoxanthine. Deoxyinosine + Orthophosphate <=> Hypoxanthine + 2-Deoxy-D-ribose 1-phosphate (R02748, EC 2.4.2.1). Catalysed by purine-nucleoside phosphorylase: 106745069.
* Adenine => 8-Hydroxyadenine. Adenine + NAD+ + H2O <=> 8-Hydroxyadenine + NADH + H+ (R12987, EC 1.17.1.4). Catalysed by xanthine dehydrogenase/oxidase: ry, 106748485.
* 8-Hydroxyadenine => 2,8-Dihydroxyadenine. 8-Hydroxyadenine + NAD+ + H2O <=> 2,8-Dihydroxyadenine + NADH + H+ (R12988, EC 1.17.1.4). Catalysed by xanthine dehydrogenase/oxidase: ry, 106748485.
* 8-Hydroxyadenine => 2,8-Dihydroxyadenine. 8-Hydroxyadenine + H2O + Oxygen <=> 2,8-Dihydroxyadenine + Hydrogen peroxide (R12990, EC 1.17.3.2). Catalysed by xanthine dehydrogenase/oxidase: ry, 106748485.
* Adenine => 8-Hydroxyadenine. Adenine + H2O + Oxygen <=> 8-Hydroxyadenine + Hydrogen peroxide (R12989, EC 1.17.3.2). Catalysed by xanthine dehydrogenase/oxidase: ry, 106748485.
* AMP <=> Adenine. AMP + Diphosphate <=> Adenine + 5-Phospho-alpha-D-ribose 1-diphosphate (R00190, EC 2.4.2.7). Catalysed by adenine phosphoribosyltransferase: Aprt.
* Adenosine <=> AMP. ATP + Adenosine <=> ADP + AMP (R00185, EC 2.7.1.20). Catalysed by adenosine kinase: Adk2 (106749202), 106750945.
* Adenosine <=> Adenine. Adenosine + Orthophosphate <=> Adenine + alpha-D-Ribose 1-phosphate (R01561, EC 2.4.2.1). Catalysed by purine-nucleoside phosphorylase: 106745069.
* Xanthosine 5'-phosphate => Xanthosine. Xanthosine 5'-phosphate + H2O <=> Xanthosine + Orthophosphate (R02719, EC 3.1.3.5). Catalysed by 5'-nucleotidase: Nt5b; 5'-nucleotidase: 106745917.
* Xanthosine <=> Xanthine. Xanthosine + Orthophosphate <=> Xanthine + alpha-D-Ribose 1-phosphate (R02297, EC 2.4.2.1). Catalysed by purine-nucleoside phosphorylase: 106745069.
* P1,P4-Bis(5'-adenosyl)tetraphosphate => ATP. P1,P4-Bis(5'-adenosyl)tetraphosphate + H2O <=> ATP + AMP (R00184, EC 3.6.1.17). Catalysed by bis(5'-nucleosidyl)-tetraphosphatase: Apf (106745139).
* ATP => ADP. ATP + H2O <=> ADP + Orthophosphate (R00086, EC 3.6.1.15). Catalysed by nucleoside-triphosphatase: 106747275.
* ATP => 3',5'-Cyclic AMP. ATP <=> 3',5'-Cyclic AMP + Diphosphate (R00089, EC 4.6.1.1). Catalysed by adenylate cyclase: ACXD (106740910); adenylate cyclase 2: Adcy2 (106746346); adenylate cyclase 3: Ac3 (106743434); adenylate cyclase 5: 106750327; adenylate cyclase 8: Adcy8 (106740959); adenylate cyclase 9: Ac13E (106747283); adenylate cyclase 10: 106745990.
* 3',5'-Cyclic AMP => AMP. 3',5'-Cyclic AMP + H2O <=> AMP (R00191, EC 3.1.4.17, 3.1.4.53). Catalysed by cAMP-specific phosphodiesterase 4: dnc (106741891), 106748419; dual 3',5'-cyclic-AMP and -GMP phosphodiesterase 11: 106746718; calcium/calmodulin-dependent 3',5'-cyclic nucleotide phosphodiesterase: 106745637; cGMP-dependent 3',5'-cyclic phosphodiesterase: 106746310; high affinity cAMP-specific and IBMX-insensitive 3',5'-cyclic phosphodiesterase 8: Pde8 (106740680).
* GMP => IMP. IMP + Ammonia + NADP+ <=> GMP + NADPH + H+ (R01134, EC 1.7.1.7). Catalysed by GMP reductase: 106750609.
* GDP => GMP. GDP + H2O <=> GMP + Orthophosphate (R00328, EC 3.6.1.6). Catalysed by ectonucleoside triphosphate diphosphohydrolase 5/6: 106747546; soluble calcium-activated nucleotidase 1: 106745202.
* dGTP => dGMP. dGTP + H2O <=> dGMP + Diphosphate (R01855, EC 3.6.1.-). Catalysed by XTP/dITP diphosphohydrolase: 106749576.
* dGMP <=> Deoxyguanosine. dGMP + H2O <=> Deoxyguanosine + Orthophosphate (R01968, EC 3.1.3.5, 3.1.3.89). Catalysed by 5'-nucleotidase: Nt5b; 5'-deoxynucleotidase: 106743071; 5'-nucleotidase: 106745917.
* Deoxyguanosine <=> dGMP. ATP + Deoxyguanosine <=> ADP + dGMP (R01967, EC 2.7.1.145). Catalysed by deoxynucleoside kinase: dnk, 106741152.
* dGMP <=> dGDP. ATP + dGMP <=> ADP + dGDP (R02090, EC 2.7.4.8). Catalysed by guanylate kinase: 106752373.
* N6-Succino-2-amino-2'-deoxyadenylate => dZMP. N6-Succino-2-amino-2'-deoxyadenylate <=> dZMP + Fumarate (R12851, EC 4.3.2.2). Catalysed by adenylosuccinate lyase: Adsl.
* dZMP => dZDP. dZMP + ATP <=> dZDP + ADP (R12852, EC 2.7.4.8). Catalysed by guanylate kinase: 106752373.
* dZDP => dZTP. dZDP + ATP <=> dZTP + ADP (R12853, EC 2.7.4.6). Catalysed by nucleoside-diphosphate kinase: nmdyn-D7, awd, 106742190.
* Deoxyguanosine <=> Guanine. Deoxyguanosine + Orthophosphate <=> Guanine + 2-Deoxy-D-ribose 1-phosphate (R01969, EC 2.4.2.1). Catalysed by purine-nucleoside phosphorylase: 106745069.
* Guanosine 3'-diphosphate 5'-triphosphate <=> Guanosine 3',5'-bis(diphosphate). Guanosine 3'-diphosphate 5'-triphosphate + H2O <=> Guanosine 3',5'-bis(diphosphate) + Orthophosphate (R03409, EC 3.6.1.11). Catalysed by exopolyphosphatase: pn (106745549).
* GTP => 3',5'-Cyclic GMP. GTP <=> 3',5'-Cyclic GMP + Diphosphate (R00434, EC 4.6.1.1, 4.6.1.2). Catalysed by adenylate cyclase: ACXD; guanylate cyclase, other: 106740568, 106746572, Gyc88E (106749903), 106746588; adenylate cyclase 2: Adcy2; adenylate cyclase 3: Ac3; adenylate cyclase 5: 106750327; adenylate cyclase 8: Adcy8; adenylate cyclase 9: Ac13E; adenylate cyclase 10: 106745990; guanylate cyclase soluble subunit alpha: Gycalpha99B (106751694); guanylate cyclase soluble subunit beta: Gycbeta100B (106751690); guanylate cyclase 2F: 106745953; atrial natriuretic peptide receptor 1: 106752087.
* 3',5'-Cyclic GMP => GMP. 3',5'-Cyclic GMP + H2O <=> GMP (R01234, EC 3.1.4.17, 3.1.4.35). Catalysed by dual 3',5'-cyclic-AMP and -GMP phosphodiesterase 11: 106746718; calcium/calmodulin-dependent 3',5'-cyclic nucleotide phosphodiesterase: 106745637; retinal rod rhodopsin-sensitive cGMP 3',5'-cyclic phosphodiesterase subunit delta: PrBP (106743015); high affinity cGMP-specific 3',5'-cyclic phosphodiesterase 9: Pde9 (106747983); cGMP-specific 3',5'-cyclic phosphodiesterase, invertebrate: Pde6 (106749776); cGMP-dependent 3',5'-cyclic phosphodiesterase: 106746310.
* GTP => P1,P4-Bis(5'-guanosyl) tetraphosphate. P1,P4-Bis(5'-guanosyl) tetraphosphate + H2O <=> GTP + GMP (R01232, EC 3.6.1.17). Catalysed by bis(5'-nucleosidyl)-tetraphosphatase: Apf.
* IDP <=> ITP. ATP + IDP <=> ADP + ITP (R00722, EC 2.7.4.6). Catalysed by nucleoside-diphosphate kinase: nmdyn-D7, awd, 106742190.
* ITP => IMP. ITP + H2O <=> IMP + Diphosphate (R00720, EC 3.6.1.66). Catalysed by XTP/dITP diphosphohydrolase: 106749576.
* IDP => IMP. IDP + H2O <=> IMP + Orthophosphate (R00961, EC 3.6.1.6). Catalysed by ectonucleoside triphosphate diphosphohydrolase 5/6: 106747546; soluble calcium-activated nucleotidase 1: 106745202.
* ADP-ribose => D-Ribose 5-phosphate. ADP-ribose + H2O <=> AMP + D-Ribose 5-phosphate (R01054, EC 3.6.1.13). Catalysed by ADP-ribose diphosphatase: 106752024.
* alpha-D-Ribose 1-phosphate <=> D-Ribose 5-phosphate (R01057, EC 5.4.2.2, 5.4.2.7). Catalysed by phosphoglucomutase: Pgm1 (106751912); phosphoglucomutase / phosphopentomutase: Pgm2a (106749435).
* P1,P4-Bis(5'-xanthosyl) tetraphosphate => XTP. P1,P4-Bis(5'-xanthosyl) tetraphosphate + H2O <=> XTP + Xanthosine 5'-phosphate (R02805, EC 3.6.1.17). Catalysed by bis(5'-nucleosidyl)-tetraphosphatase: Apf.
* XTP => Xanthosine 5'-phosphate. XTP + H2O <=> Xanthosine 5'-phosphate + Diphosphate (R02720, EC 3.6.1.66). Catalysed by XTP/dITP diphosphohydrolase: 106749576.
* dIDP <=> dITP. ATP + dIDP <=> ADP + dITP (R03530, EC 2.7.4.6). Catalysed by nucleoside-diphosphate kinase: nmdyn-D7, awd, 106742190.
* dITP => 2'-Deoxyinosine 5'-phosphate. dITP + H2O <=> 2'-Deoxyinosine 5'-phosphate + Diphosphate (R03531, EC 3.6.1.66). Catalysed by XTP/dITP diphosphohydrolase: 106749576.
* Sulfate => Adenylyl sulfate. ATP + Sulfate <=> Diphosphate + Adenylyl sulfate (R00529, EC 2.7.7.4). Catalysed by 3'-phosphoadenosine 5'-phosphosulfate synthase: 106745487, Papss (106744290).
* Adenylyl sulfate => 3'-Phosphoadenylyl sulfate. ATP + Adenylyl sulfate <=> ADP + 3'-Phosphoadenylyl sulfate (R00509, EC 2.7.1.25). Catalysed by 3'-phosphoadenosine 5'-phosphosulfate synthase: 106745487, Papss.

[Modules complete in this genome]
* De novo purine biosynthesis, PRPP + glutamine => IMP (M00048)
* Adenine ribonucleotide biosynthesis, IMP => ADP,ATP (M00049)
* Guanine ribonucleotide biosynthesis, IMP => GDP,GTP (M00050)
* Deoxyribonucleotide biosynthesis, ADP/GDP/CDP/UDP => dATP/dGTP/dCTP/dUTP (M00053)
* PRPP biosynthesis, ribose-5P => PRPP (M00005)
* Guanine ribonucleotide degradation, GMP => Urate (M00959)
* Adenine ribonucleotide degradation, AMP => Urate (M00958)
